A KEGG organism pathway
Organism: Lysobacter enzymogenes M497-1 (Prokaryotes > Bacteria > other Gammaproteobacteria > Lysobacter)
Derived from the reference map by orthology, which does not show that the pathway is active here.

Reactions
* L-Asparagine => L-Aspartate. L-Asparagine + H2O <=> L-Aspartate + Ammonia (R00485, EC 3.5.1.1). Catalysed by L-asparaginase: aspG (LEN_1312); L-asparaginase / beta-aspartyl-peptidase: LEN_0398.
* 3-Cyano-L-alanine => gamma-Glutamyl-beta-cyanoalanine. 3-Cyano-L-alanine + L-Glutamate <=> gamma-Glutamyl-beta-cyanoalanine + H2O (R03970, EC 2.3.2.2). Catalysed by gamma-glutamyltranspeptidase / glutathione hydrolase: LEN_1608, LEN_4850.
* 3-Aminopropiononitrile => gamma-Glutamyl-beta-aminopropiononitrile. 3-Aminopropiononitrile + L-Glutamate <=> gamma-Glutamyl-beta-aminopropiononitrile + H2O (R03971, EC 2.3.2.2). Catalysed by gamma-glutamyltranspeptidase / glutathione hydrolase: LEN_1608, LEN_4850.
* Dhurrin => (S)-4-Hydroxymandelonitrile. Dhurrin + H2O <=> (S)-4-Hydroxymandelonitrile + beta-D-Glucose (R10035, EC 3.2.1.21). Catalysed by beta-glucosidase: LEN_2648, LEN_4821.
* Glycine <=> L-Serine. 5,10-Methylenetetrahydrofolate + Glycine + H2O <=> Tetrahydrofolate + L-Serine (R00945, EC 2.1.2.1). Catalysed by glycine hydroxymethyltransferase: glyA (LEN_1030).
* Prunasin => Mandelonitrile. Prunasin + H2O <=> Mandelonitrile + D-Glucose (R02558, EC 3.2.1.21). Catalysed by beta-glucosidase: LEN_2648, LEN_4821.
* Amygdalin => Prunasin. Prunasin + D-Glucose <=> Amygdalin + H2O (R02985, EC 3.2.1.21). Catalysed by beta-glucosidase: LEN_2648, LEN_4821.
* Lotaustralin => (2R)-2-Hydroxy-2-methylbutanenitrile. Lotaustralin + H2O <=> (2R)-2-Hydroxy-2-methylbutanenitrile + beta-D-Glucose (R10039, EC 3.2.1.21). Catalysed by beta-glucosidase: LEN_2648, LEN_4821.
* Linamarin => Acetone cyanohydrin. Linamarin + H2O <=> Acetone cyanohydrin + beta-D-Glucose (R10040, EC 3.2.1.21). Catalysed by beta-glucosidase: LEN_2648, LEN_4821.

This pathway is Cyanoamino acid metabolism - Lysobacter enzymogenes M497-1.
KEGG pathway lem00460
Class: Metabolism > Metabolism of other amino acids
